A KEGG organism pathway
Organism: Desulfovibrio desulfuricans ATCC 27774 (Prokaryotes > Bacteria > Thermodesulfobacteriota > Desulfovibrio)
The steps and any description are KEGG's general ones. This genome's genes are matched to them by orthology.

## Reactions
- 2-Phosphoglycolate => Glycolate. 2-Phosphoglycolate + H2O <=> Glycolate + Orthophosphate (R01334, EC 3.1.3.18). Catalysed by phosphoglycolate phosphatase: Ddes_1080, Ddes_1139.
- Glycolate + Oxygen <=> Glyoxylate + Hydrogen peroxide (R00475, EC 1.1.3.15). Catalysed by glycolate dehydrogenase FAD-linked subunit: Ddes_0882, Ddes_1994; glycolate dehydrogenase iron-sulfur subunit: Ddes_0883, Ddes_1993.
- Hydrogen peroxide => Oxygen. 2 Hydrogen peroxide <=> Oxygen + 2 H2O (R00009, EC 1.11.1.6). Catalysed by catalase: Ddes_1494.
- Glyoxylate + L-Glutamate => 2-Oxoglutarate + Glycine. Glycine + 2-Oxoglutarate <=> Glyoxylate + L-Glutamate (R00372, EC 2.6.1.44). Catalysed by alanine-glyoxylate transaminase / serine-glyoxylate transaminase / serine-pyruvate transaminase: Ddes_0641.
- Glyoxylate => Glycine. L-Alanine + Glyoxylate <=> Pyruvate + Glycine (R00369, EC 2.6.1.44). Catalysed by alanine-glyoxylate transaminase / serine-glyoxylate transaminase / serine-pyruvate transaminase: Ddes_0641.
- Glycine => L-Serine. 5,10-Methylenetetrahydrofolate + Glycine + H2O <=> Tetrahydrofolate + L-Serine (R00945, EC 2.1.2.1). Catalysed by glycine hydroxymethyltransferase: Ddes_1617.
- L-Serine + Glyoxylate <=> Hydroxypyruvate + Glycine (R00588, EC 2.6.1.45). Catalysed by alanine-glyoxylate transaminase / serine-glyoxylate transaminase / serine-pyruvate transaminase: Ddes_0641.
- Hydroxypyruvate => D-Glycerate. D-Glycerate + NAD+ <=> Hydroxypyruvate + NADH + H+ (R01388, EC 1.1.1.26, 1.1.1.29). Catalysed by glyoxylate reductase: Ddes_1564; glycerate dehydrogenase: Ddes_0856.
- Glycine => Ammonia. Glycine + Tetrahydrofolate + NAD+ <=> 5,10-Methylenetetrahydrofolate + Ammonia + CO2 + NADH + H+ (R01221, EC 1.4.1.27). Catalysed by glycine cleavage system P protein (glycine dehydrogenase) subunit 1: Ddes_0788; glycine cleavage system P protein (glycine dehydrogenase) subunit 2: Ddes_0789; dihydrolipoyl dehydrogenase: Ddes_0151, Ddes_1416, Ddes_2347; glycine cleavage system T protein (aminomethyltransferase): Ddes_0786; glycine cleavage system H protein: Ddes_0152, Ddes_0787, Ddes_1417, Ddes_2348.
- Formate <=> CO2. Formate + NAD+ <=> H+ + CO2 + NADH (R00519, EC 1.17.1.9). Catalysed by formate dehydrogenase major subunit: Ddes_0555, Ddes_0827, Ddes_1545; formate dehydrogenase iron-sulfur subunit: Ddes_0556, Ddes_0826, Ddes_2065.
- Glycolate => Glyoxylate. Glycolate + Acceptor <=> Glyoxylate + Reduced acceptor (R00476, EC 1.1.99.14). Catalysed by glycolate dehydrogenase FAD-linked subunit: Ddes_0882, Ddes_1994; glycolate dehydrogenase iron-sulfur subunit: Ddes_0883, Ddes_1993.
- Glycolate <=> Glyoxylate. Glycolate + NAD+ <=> Glyoxylate + NADH + H+ (R00717, EC 1.1.1.26, 1.1.1.29). Catalysed by glyoxylate reductase: Ddes_1564; glycerate dehydrogenase: Ddes_0856.
- L-Glutamate => L-Glutamine. ATP + L-Glutamate + Ammonia <=> ADP + Orthophosphate + L-Glutamine (R00253, EC 6.3.1.2). Catalysed by glutamine synthetase: Ddes_1149, Ddes_1593.
- D-Glycerate => 2-Phospho-D-glycerate. D-Glycerate + ATP <=> 2-Phospho-D-glycerate + ADP (R08572, EC 2.7.1.165). Catalysed by glycerate 2-kinase: Ddes_1860.
- Acetate => Acetyl-CoA. ATP + Acetate + CoA <=> AMP + Diphosphate + Acetyl-CoA (R00235, EC 6.2.1.1). Catalysed by acetyl-CoA synthetase: Ddes_1748.

## Compounds on the reference map, across all species
Oxygen; CO2; Ammonia; Pyruvate; Acetyl-CoA; L-Glutamate; 2-Oxoglutarate; Hydrogen peroxide; Acetate; Oxaloacetate; Glycine; Succinate; Glyoxylate; L-Aspartate; Formate; L-Glutamine; L-Serine; Succinyl-CoA; Propanoyl-CoA; Glycerone phosphate; Butanoyl-CoA; (S)-Malate; Citrate; Glycolate; Hydroxypyruvate; 3-Phospho-D-glycerate; Oxalate; D-Glycerate; Glycolaldehyde; Isocitrate; Oxalyl-CoA; Acetoacetyl-CoA; cis-Aconitate; meso-Tartaric acid; 2-Phospho-D-glycerate; (S)-Methylmalonyl-CoA; Formyl-CoA; Crotonoyl-CoA; Pentanoyl-CoA; (R,R)-Tartaric acid; Dihydroxyfumarate; 2-Phosphoglycolate; 4-Hydroxy-2-oxoglutarate; 2-Hydroxy-3-oxopropanoate; D-Ribulose 1,5-bisphosphate; (R)-Methylmalonyl-CoA; Ethylene glycol; Mesaconate; 3-Ethylmalate; 3-Oxalomalate; 3-Propylmalate; Formyl phosphate; 2-Hydroxy-3-oxoadipate; 2-Hydroxy-3-oxosuccinate; trans-2,3-Epoxysuccinate; (R)-3-Hydroxybutanoyl-CoA; L-threo-3-Methylaspartate; L-Malyl-CoA; Iminoaspartate; L-erythro-3-Methylmalyl-CoA; 2-Methylfumaryl-CoA; N-Formylderivatives; (2S)-Ethylmalonyl-CoA; (2S)-Methylsuccinyl-CoA; D-erythro-3-Hydroxyaspartate; (2R)-Ethylmalonyl-CoA; D-Ribulose 1-phosphate

This pathway is Glyoxylate and dicarboxylate metabolism - Desulfovibrio desulfuricans ATCC 27774.
KEGG pathway dds00630
Class: Metabolism > Carbohydrate metabolism

## Modules complete in this genome
- Glycine cleavage system (M00621)

## Related pathways
- Glycolysis / Gluconeogenesis; Citrate cycle (TCA cycle); Pentose phosphate pathway; Ascorbate and aldarate metabolism; Fatty acid degradation; Purine metabolism; Alanine, aspartate and glutamate metabolism; Glycine, serine and threonine metabolism; Cysteine and methionine metabolism; Pyruvate metabolism; Carbon fixation by Calvin cycle; Vitamin B6 metabolism; Nitrogen metabolism
